Clade-specific metabolism > Brassicaceae > glucosinolate degradation
Olea europaea, MapMan bin assignment (PLAZA 5.0)

Identifier: 30.1.2
Parent bin: Clade-specific metabolism > Brassicaceae
Child terms with annotated genes: Clade-specific metabolism > Brassicaceae > glucosinolate degradation > nitrilase (1)

Clade-specific metabolism > Brassicaceae > glucosinolate degradation > nitrilase (1):
Oeu031467.1
